Protein modification > phosphorylation > TKL protein kinase superfamily > RLCK-VIII receptor-like protein kinase families > receptor-like protein kinase (RLCK-VIII-sis)
Avicennia marina, MapMan bin assignment (PLAZA 5.0)

Identifier: 18.4.1.38.2
Parent bin: Protein modification > phosphorylation > TKL protein kinase superfamily > RLCK-VIII receptor-like protein kinase families

Genes assigned to this bin (2):
- MSTRG.18673
- MSTRG.21110
